A KEGG organism pathway
Organism: Candidatus Pelagibacter sp. IMCC9063 (Prokaryotes > Bacteria > Alphaproteobacteria > Pelagibacter)
Projected from a reference pathway through KEGG orthologs, so not all of it need apply to this organism.

Reaction sequence 1 (genes listed for only part of it):
1) 5-Phospho-alpha-D-ribose 1-diphosphate <=> 1-(5-Phospho-D-ribosyl)-ATP. 1-(5-Phospho-D-ribosyl)-ATP + Diphosphate <=> ATP + 5-Phospho-alpha-D-ribose 1-diphosphate (R01071, EC 2.4.2.17). Catalysed by ATP phosphoribosyltransferase: SAR11G3_00640.
2) 1-(5-Phospho-D-ribosyl)-ATP => Phosphoribosyl-AMP. 1-(5-Phospho-D-ribosyl)-ATP + H2O <=> Phosphoribosyl-AMP + Diphosphate (R04035, EC 3.6.1.31). Catalysed by phosphoribosyl-ATP pyrophosphohydrolase: SAR11G3_00410.
3) Phosphoribosyl-AMP => 5-(5-Phospho-D-ribosylaminoformimino)-1-(5-phosphoribosyl)-imidazole-4-carboxamide. Phosphoribosyl-AMP + H2O <=> 5-(5-Phospho-D-ribosylaminoformimino)-1-(5-phosphoribosyl)-imidazole-4-carboxamide (R04037, EC 3.5.4.19). Catalysed by phosphoribosyl-AMP cyclohydrolase: SAR11G3_00836.
4) 5-(5-Phospho-D-ribosylaminoformimino)-1-(5-phosphoribosyl)-imidazole-4-carboxamide <=> N-(5'-Phospho-D-1'-ribulosylformimino)-5-amino-1-(5''-phospho-D-ribosyl)-4-imidazolecarboxamide (R04640, EC 5.3.1.16). Catalysed by phosphoribosylformimino-5-aminoimidazole carboxamide ribotide isomerase: SAR11G3_00408.
5) N-(5'-Phospho-D-1'-ribulosylformimino)-5-amino-1-(5''-phospho-D-ribosyl)-4-imidazolecarboxamide => D-erythro-1-(Imidazol-4-yl)glycerol 3-phosphate. N-(5'-Phospho-D-1'-ribulosylformimino)-5-amino-1-(5''-phospho-D-ribosyl)-4-imidazolecarboxamide + L-Glutamine <=> D-erythro-1-(Imidazol-4-yl)glycerol 3-phosphate + 1-(5'-Phosphoribosyl)-5-amino-4-imidazolecarboxamide + L-Glutamate (R04558, EC 4.3.2.10). Catalysed by imidazole glycerol-phosphate synthase subunit HisF: SAR11G3_00409, SAR11G3_00052, SAR11G3_00109; imidazole glycerol-phosphate synthase subunit HisH: SAR11G3_00407, SAR11G3_00053, SAR11G3_00110.
6) D-erythro-1-(Imidazol-4-yl)glycerol 3-phosphate => 3-(Imidazol-4-yl)-2-oxopropyl phosphate. D-erythro-1-(Imidazol-4-yl)glycerol 3-phosphate <=> 3-(Imidazol-4-yl)-2-oxopropyl phosphate + H2O (R03457, EC 4.2.1.19). Catalysed by imidazoleglycerol-phosphate dehydratase: SAR11G3_00406.
7) 3-(Imidazol-4-yl)-2-oxopropyl phosphate <=> L-Histidinol phosphate. L-Histidinol phosphate + 2-Oxoglutarate <=> 3-(Imidazol-4-yl)-2-oxopropyl phosphate + L-Glutamate (R03243, EC 2.6.1.9). Catalysed by histidinol-phosphate aminotransferase: SAR11G3_00505.
8) L-Histidinol phosphate => L-Histidinol. Reaction R03013. No gene is listed for this step.
9) L-Histidinol => L-Histidinal. L-Histidinol + NAD+ <=> L-Histidinal + NADH + H+ (R03012, EC 1.1.1.23). Catalysed by histidinol dehydrogenase: SAR11G3_00632.
10) L-Histidinal => L-Histidine. L-Histidinal + H2O + NAD+ <=> L-Histidine + NADH + H+ (R01163, EC 1.1.1.23). Catalysed by histidinol dehydrogenase: SAR11G3_00632.

Name of this pathway: Histidine metabolism - Candidatus Pelagibacter sp. IMCC9063
KEGG pathway pel00340
Class: Metabolism > Amino acid metabolism
